Organism: Cardamine hirsuta
Source: MapMan bin assignment (PLAZA 5.0)

Genes assigned to this bin (1):
- CARHR277330

MapMan bin: RNA biosynthesis > RNA polymerase II-dependent transcription > transcription co-activation > MEDIATOR complex > head module > component MED30
Identifier: 15.3.4.4.1.10
Parent bin: RNA biosynthesis > RNA polymerase II-dependent transcription > transcription co-activation > MEDIATOR complex > head module
